Ribosome 50S subunit in Lysinibacter HNR

Genome GCF_029760935.1 (Actinomycetota); 33 of 33 orthologous groups present.

- RplA, Ribosomal protein L1 (COG0081): FrondiHNR_RS02220 (WP_279353617.1, 229 aa)
- RplB, Ribosomal protein L2 (COG0090): FrondiHNR_RS09810 (WP_279352591.1, 278 aa)
- RplC, Ribosomal protein L3 (COG0087): FrondiHNR_RS09825 (WP_279352594.1, 218 aa)
- RplD, Ribosomal protein L4 (COG0088): FrondiHNR_RS09820 (WP_279352593.1, 220 aa)
- RplE, Ribosomal protein L5 (COG0094): FrondiHNR_RS09765 (WP_279352582.1, 198 aa)
- RplF, Ribosomal protein L6P/L9E (COG0097): FrondiHNR_RS09755 (WP_279352580.1, 178 aa)
- RplI, Ribosomal protein L9 (COG0359): FrondiHNR_RS13010 (WP_279353193.1, 152 aa)
- RplJ, Ribosomal protein L10 (COG0244): FrondiHNR_RS02385 (WP_279353649.1, 171 aa)
- RplK, Ribosomal protein L11 (COG0080): FrondiHNR_RS02215 (WP_279353616.1, 142 aa)
- RplL, Ribosomal protein L7/L12 (COG0222): FrondiHNR_RS02390 (WP_279353650.1, 130 aa)
- RplM, Ribosomal protein L13 (COG0102): FrondiHNR_RS09615 (WP_279352556.1, 148 aa)
- RplN, Ribosomal protein L14 (COG0093): FrondiHNR_RS09775 (WP_279352584.1, 122 aa)
- RplO, Ribosomal protein L15 (COG0200): FrondiHNR_RS09735 (WP_279354529.1, 210 aa)
- RplP, Ribosomal protein L16/L10AE (COG0197): FrondiHNR_RS09790 (WP_279352587.1, 139 aa)
- RplQ, Ribosomal protein L17 (COG0203): FrondiHNR_RS09650 (WP_279352562.1, 179 aa)
- RplR, Ribosomal protein L18 (COG0256): FrondiHNR_RS09750 (WP_279352579.1, 123 aa)
- RplS, Ribosomal protein L19 (COG0335): FrondiHNR_RS05775 (WP_279354288.1, 115 aa)
- RplT, Ribosomal protein L20 (COG0292): FrondiHNR_RS03090 (WP_279353781.1, 130 aa)
- RplU, Ribosomal protein L21 (COG0261): FrondiHNR_RS07190 (WP_279352108.1, 102 aa)
- RplV, Ribosomal protein L22 (COG0091): FrondiHNR_RS09800 (WP_279352589.1, 127 aa)
- RplW, Ribosomal protein L23 (COG0089): FrondiHNR_RS09815 (WP_279352592.1, 99 aa)
- RplX, Ribosomal protein L24 (COG0198): FrondiHNR_RS09770 (WP_279352583.1, 119 aa)
- RplY, Ribosomal protein L25 (general stress protein Ctc) (COG1825): FrondiHNR_RS04750 (WP_279354103.1, 200 aa)
- RpmA, Ribosomal protein L27 (COG0211): FrondiHNR_RS07185 (WP_279352107.1, 85 aa)
- RpmB, Ribosomal protein L28 (COG0227): FrondiHNR_RS12775 (WP_279353148.1, 78 aa)
- RpmC, Ribosomal protein L29 (COG0255): FrondiHNR_RS09785 (WP_279352586.1, 106 aa)
- RpmD, Ribosomal protein L30/L7E (COG1841): FrondiHNR_RS09740 (WP_279352577.1, 61 aa)
- RpmE, Ribosomal protein L31 (COG0254): FrondiHNR_RS06830 (WP_279352037.1, 82 aa)
- RpmF, Ribosomal protein L32 (COG0333): FrondiHNR_RS05705 (WP_279354275.1, 67 aa)
- RpmG, Ribosomal protein L33 (COG0267): FrondiHNR_RS12770 (WP_141916402.1, 55 aa)
- RpmH, Ribosomal protein L34 (COG0230): FrondiHNR_RS13100 (WP_279353209.1, 45 aa)
- RpmI, Ribosomal protein L35 (COG0291): FrondiHNR_RS03085 (WP_279353780.1, 65 aa)
- RpmJ, Ribosomal protein L36 (COG0257): FrondiHNR_RS09670 (WP_090712353.1, 37 aa)
